Organism: Kineobactrum salinum M2, genome GCF_010669285.1 (Gammaproteobacteria); 2 of 4 orthologous groups of one pathway present.

- TamB, Autotransporter translocation and assembly protein TamB (COG2911): G3T16_RS19525 (WP_232059172.1, 263 aa), G3T16_RS22220 (WP_232059171.1, 716 aa)
- EstA, Secreted esterase EstA, contains T5SS autotransporter beta-barrel domain (COG5571): G3T16_RS11090 (WP_163495323.1, 489 aa), G3T16_RS20940 (WP_197911899.1, 528 aa)
Not found in this genome: FhaC (COG2831), Hia (COG5295)

Pathway or system: Type V secretion system.
